FMN biosynthesis in Chitinophaga tropicalis

Class: Cofactor biosynthesis. Proteins placed by automatic annotation (unreviewed entries).

Sub-pathway: FMN from riboflavin (ATP route)
Step 1 of 1: riboflavin kinase (EC 2.7.1.26); FAD synthase (EC 2.7.7.2). Genes: GO493_25160 (A0A7K1UB93)
  riboflavin + ATP = FMN + ADP + H(+) [RHEA:14357]
  FMN + ATP + H(+) = FAD + diphosphate [RHEA:17237]
